One subsystem of EMBL GEMs Sphingobacterium psychroaquaticum DSM 22418, a genome-scale metabolic model of Sphingobacterium psychroaquaticum DSM 22418: 13 reactions and 17 genes.
The model file names no subsystems; reactions are grouped by the subsystem or pathway that their identifiers have in BiGG, VMH, KEGG or MetaCyc, so a group may be only a fragment of its pathway.

reaction | equation | compartment | EC | gene rule | PMID
Aspartate kinase | L-Aspartate + ATP <=> 4-Phospho-L-aspartate + ADP | cytosol | 2.7.2.4 | WP_085471904.1 or WP_085474285.1 | -
Aspartate-semialdehyde dehydrogenase | L-Aspartate 4-semialdehyde + NADP+ + Phosphate <=> 4-Phospho-L-aspartate + H+ + NADPH | cytosol | 1.2.1.11 | WP_085474012.1 | -
L-allo-threonine dehydrogenase | L-Allo-threonine + NADP+ <=> L-2-Amino-3-oxobutanoate + H+ + NADPH | cytosol | 1.1.1.381 | WP_085472543.1 | -
Homoserine dehydrogenase (NADPH) | L-Homoserine + NADP+ <=> L-Aspartate 4-semialdehyde + H+ + NADPH | cytosol | 1.1.1.3 | WP_085472692.1 or WP_085474285.1 | -
Dihydrodipicolinate synthase | L-Aspartate 4-semialdehyde + Pyruvate => 2,3-Dihydrodipicolinate + H+ + 2 H2O | cytosol | - | WP_085471329.1 or WP_085471622.1 | -
Dihydrodipicolinate reductase (NADPH) | 2,3-Dihydrodipicolinate + H+ + NADPH => NADP+ + 2,3,4,5-Tetrahydrodipicolinate | cytosol | 1.3.1.26 | WP_085474068.1 | -
Tetrahydrodipicolinate succinylase | H2O + Succinyl-CoA + 2,3,4,5-Tetrahydrodipicolinate => CoA + N-Succinyl-2-L-amino-6-oxoheptanedioate | cytosol | 2.3.1.117 | WP_085473070.1 | -
Succinyldiaminopimelate transaminase | 2-Oxoglutarate + N-Succinyl-LL-2,6-diaminoheptanedioate <=> L-Glutamate + N-Succinyl-2-L-amino-6-oxoheptanedioate | cytosol | 2.6.1.17 | WP_085471921.1 or WP_085472351.1 | -
Homoserine kinase | ATP + L-Homoserine => ADP + H+ + O-Phospho-L-homoserine | cytosol | 2.7.1.39 | WP_085474442.1 | -
Threonine synthase | H2O + O-Phospho-L-homoserine => Phosphate + L-Threonine | cytosol | 4.2.3.1 | WP_085474284.1 | -
Succinyl-diaminopimelate desuccinylase | H2O + N-Succinyl-LL-2,6-diaminoheptanedioate => LL-2,6-Diaminoheptanedioate + Succinate | cytosol | 3.5.1.18 | WP_085472347.1 | -
Diaminopimelate epimerase | LL-2,6-Diaminoheptanedioate <=> Meso-2,6-Diaminoheptanedioate | cytosol | 5.1.1.7 | WP_085474061.1 | -
Diaminopimelate decarboxylase | Meso-2,6-Diaminoheptanedioate + H+ => CO2 + L-Lysine | cytosol | 4.1.1.20 | WP_085471417.1 or WP_085471903.1 | -

Subsystem: Threonine and Lysine Metabolism